One subsystem of EMBL GEMs Flavobacterium suncheonense GH29 5 DSM 17707, a genome-scale metabolic model of Flavobacterium suncheonense GH29 5 DSM 17707: 3 reactions and 1 gene.
The model file names no subsystems; reactions are grouped by the subsystem or pathway that their identifiers have in BiGG, VMH, KEGG or MetaCyc, so a group may be only a fragment of its pathway.

1. Mannase
   H2O + Mannotetraose -> D-Mannose + Mannotriose (beta-1,4)  (cytosol)
   Genes: WP_026980788.1

2. Mannase
   H2O + Mannotriose (beta-1,4) -> D-Mannose + Mannobiose (beta-1,4)  (cytosol)
   Genes: WP_026980788.1

3. Mannase
   H2O + Mannobiose (beta-1,4) -> 2 D-Mannose  (cytosol)
   Genes: WP_026980788.1

Subsystem: Mannan Metabolism